Base excision repair - Cygnus atratus (black swan)
KEGG pathway cata03410
Organism: Cygnus atratus (black swan) (Eukaryotes > Animals > Birds > Anseriformes)
Derived from the reference map by orthology, which does not show that the pathway is active here.
Class: Genetic Information Processing > Replication and repair

Base excision repair (BER) is the predominant DNA damage repair pathway for the processing of small base lesions, derived from oxidation and alkylation damages. BER is normally defined as DNA repair initiated by lesion-specific DNA glycosylases and completed by either of the two sub-pathways: short-patch BER where only one nucleotide is replaced and long-patch BER where 2-13 nucleotides are replaced. Each sub-pathway of BER relies on the formation of protein complexes that assemble at the site of the DNA lesion and facilitate repair in a coordinated fashion. This process of complex formation appears to provide an increase in specificity and efficiency to the BER pathway, thereby facilitating the maintenance of genome integrity by preventing the accumulation of highly toxic repair intermediates.

Genes
POLE (118259611): DNA polymerase epsilon catalytic subunit A [K02324; EC 2.7.7.7]
POLE2 (118250318): DNA polymerase epsilon subunit 2 [K02325; EC 2.7.7.7]
POLE3 (118257094): DNA polymerase epsilon subunit 3 [K02326; EC 2.7.7.7]
POLD2 (118260936): DNA polymerase delta subunit 2 [K02328]
POLB (118256063): DNA polymerase beta isoform X2 [K02330; EC 2.7.7.7, 4.2.99.-]
POLG (118252059): DNA polymerase subunit gamma-1 isoform X1 [K02332; EC 2.7.7.7]
POLG2 (118254010): DNA polymerase gamma 2 [K02333]
POLD3 (118260256): DNA polymerase delta subunit 3 [K03504]
POLD4 (118244450): DNA polymerase delta subunit 4 [K03505]
POLE4 (118258989): DNA polymerase epsilon subunit 4 [K03506; EC 2.7.7.7]
POLL (118248590): DNA polymerase lambda isoform X2 [K03512; EC 2.7.7.7, 4.2.99.-]
MUTYH (118243358): adenine DNA glycosylase isoform X2 [K03575; EC 3.2.2.31]
UNG (118257617): LOW QUALITY PROTEIN: uracil-DNA glycosylase [K03648; EC 3.2.2.27]
MPG (118249138): DNA-3-methyladenine glycosylase [K03652; EC 3.2.2.21]
OGG1 (118248089): N-glycosylase/DNA lyase [K03660; EC 3.2.2.-, 4.2.99.18]
FEN1 (118244696): flap endonuclease 1 [K04799; EC 3.1.-.-]
PCNA (118259352): proliferating cell nuclear antigen [K04802]
PARG (118243902): poly(ADP-ribose) glycohydrolase isoform X1 [K07759; EC 3.2.1.143]
NEIL1 (118251581): LOW QUALITY PROTEIN: endonuclease 8-like 1 [K10567; EC 3.2.2.-, 4.2.99.18]
NEIL2 (118256603): endonuclease 8-like 2 [K10568; EC 3.2.2.-, 4.2.99.18]
NEIL3 (118253481): endonuclease 8-like 3 [K10569; EC 3.2.2.-, 4.2.99.18]
LIG1 (118259886): DNA ligase 1 [K10747; EC 6.5.1.1, 6.5.1.6, 6.5.1.7]
RFC1 (118248681): replication factor C subunit 1 isoform X1 [K10754]
RFC4 (118253142): replication factor C subunit 4 [K10755]
RFC2 (118254116): replication factor C subunit 2 [K10755]
RFC3 (118245966): replication factor C subunit 3 [K10756]
RFC5 (118252995): replication factor C subunit 5 [K10756]
NTHL1 (118256472): endonuclease III-like protein 1 [K10773; EC 3.2.2.-, 4.2.99.18]
LIG3 (118254141): LOW QUALITY PROTEIN: DNA ligase 3 [K10776; EC 6.5.1.1]
PARP4 (118246037): protein mono-ADP-ribosyltransferase PARP4 [K10798; EC 2.4.2.-]
PARP3 (118248045): protein mono-ADP-ribosyltransferase PARP3 isoform X1 [K10798; EC 2.4.2.-]
SMUG1 (118261091): single-strand selective monofunctional uracil DNA glycosylase [K10800; EC 3.2.2.-]
MBD4 (126913425): methyl-CpG-binding domain protein 4 [K10801; EC 3.2.2.-]
HMGB1 (118245957): high mobility group protein B1 [K10802]
XNDC1N (118259772): protein XNDC1N isoform X1 [K10803]
TDP1 (118244336): tyrosyl-DNA phosphodiesterase 1 [K10862; EC 3.1.4.-]
APTX (118256254): aprataxin [K10863; EC 3.6.1.70, 3.6.1.71, 3.6.1.72]
ADPRS (118255715): ADP-ribosylhydrolase ARH3 [K11687; EC 3.2.1.143]
TDG (118256860): G/T mismatch-specific thymine DNA glycosylase isoform X4 [K20813; EC 3.2.2.29]
PARP1 (118255864): poly [ADP-ribose] polymerase 1 [K24070; EC 2.4.2.30]
